Glutamine biosynthesis in Changchengzhania lutea SM1355

Genome GCF_006974145.1 (Bacteroidota); 6 of 6 orthologous groups present.

- GdhA, Glutamate dehydrogenase (COG0334; EC 1.4.1.2;EC 1.4.1.4): FAF07_RS04455 (WP_142783976.1, 408 aa), FAF07_RS06605 (WP_142784355.1, 447 aa)
- GlnA, Glutamine synthetase (COG0174; EC 6.3.1.2): FAF07_RS01720 (WP_142783478.1, 336 aa)
- GltB1, Glutamate synthase domain 1 (COG0067; EC 1.4.1.13): FAF07_RS09080 (WP_221930777.1, 1499 aa)
- GltB2, Glutamate synthase domain 2 (COG0069; EC 1.4.1.13): FAF07_RS09080 (WP_221930777.1, 1499 aa), FAF07_RS17115 (WP_142786267.1, 523 aa)
- GltB3, Glutamate synthase domain 3 (COG0070; EC 1.4.1.13): FAF07_RS09080 (WP_221930777.1, 1499 aa)
- GltD, NADPH-dependent glutamate synthase small chain (COG0493; EC 1.4.1.13): FAF07_RS09075 (WP_142784807.1, 488 aa)
